Organism: Paracoccus haeundaensis. Proteins placed by automatic annotation (unreviewed entries).

Sub-pathway: (S)-dihydroorotate from bicarbonate
Step 1 of 3: carbamoyl-phosphate synthase (glutamine-hydrolyzing) (EC 6.3.5.5); glutaminase (EC 3.5.1.2). Genes: carA (FHD67_08605, A0A5C4R6X8)
  hydrogencarbonate + L-glutamine + 2 ATP + H2O = carbamoyl phosphate + L-glutamate + 2 ADP + phosphate + 2 H(+) [RHEA:18633]
  L-glutamine + H2O = L-glutamate + NH4(+) [RHEA:15889]
Step 1 of 3: carbamoyl-phosphate synthase (glutamine-hydrolyzing) (EC 6.3.5.5); carbamoyl-phosphate synthase (ammonia) (EC 6.3.4.16). Genes: carB (FHD67_14925, A0A5C4R3S0)
  hydrogencarbonate + L-glutamine + 2 ATP + H2O = carbamoyl phosphate + L-glutamate + 2 ADP + phosphate + 2 H(+) [RHEA:18633]
  hydrogencarbonate + NH4(+) + 2 ATP = carbamoyl phosphate + 2 ADP + phosphate + 2 H(+) [RHEA:18029]
Step 2 of 3: aspartate carbamoyltransferase (EC 2.1.3.2). Genes: pyrB (FHD67_09245, A0A5C4R6K3)
  carbamoyl phosphate + L-aspartate = N-carbamoyl-L-aspartate + phosphate + H(+) [RHEA:20013]
Step 3 of 3: dihydroorotase (EC 3.5.2.3). Genes: pyrC (FHD67_02450, A0A5C4RAG8)
  (S)-dihydroorotate + H2O = N-carbamoyl-L-aspartate + H(+) [RHEA:24296]

Sub-pathway: orotate from (S)-dihydroorotate (quinone route)
Step 1 of 1: dihydroorotate dehydrogenase (quinone) (EC 1.3.5.2). Genes: FHD67_01070 (A0A5C4RC93)
  (S)-dihydroorotate + a quinone = orotate + a quinol [RHEA:30187]

Sub-pathway: UMP from orotate
Step 1 of 2: orotate phosphoribosyltransferase (EC 2.4.2.10). Genes: pyrE (FHD67_02445, A0A5C4RAG1)
  orotidine 5'-phosphate + diphosphate = orotate + 5-phospho-alpha-D-ribose 1-diphosphate [RHEA:10380]
Step 2 of 2: orotidine-5'-phosphate decarboxylase (EC 4.1.1.23). Genes: pyrF (FHD67_03430, A0A5C4RAJ4)
  orotidine 5'-phosphate + H(+) = UMP + CO2 [RHEA:11596]

Pathway: UMP biosynthesis via de novo pathway (pyrimidine metabolism) in Paracoccus haeundaensis.
